Organism: Botryobasidium botryosum FD-172 SS1. Proteins placed by automatic annotation (unreviewed entries).

Other members. Genes: BOTBODRAFT_181888 (A0A067LSS0), BOTBODRAFT_192396 (A0A067LYL9), BOTBODRAFT_38776 (A0A067M6H2), BOTBODRAFT_31480 (A0A067MLH6)

Pathway: oxidative phosphorylation (energy metabolism) in Botryobasidium botryosum FD-172 SS1.
